Hydrolases: acting on carbon-nitrogen bonds, other than peptide bonds (EC 3.5) in the metabolic network rhea_ALIF1 of Aliivibrio fischeri (strain ATCC 700601 / ES114) (Vibrio fischeri)

- glutaminase: L-glutamine + H2O <=> NH4(+) + L-glutamate [generic compartment 1]. Genes: glsB or hisH or VF_RS10775. EC 3.5.1.2, 6.3.4.2
- N-succinylarginine dihydrolase: N(2)-succinyl-L-ornithine + CO2 + 2 NH4(+) <=> N(2)-succinyl-L-arginine + 2 H(+) + 2 H2O [generic compartment 1]. Genes: astB. EC 3.5.3.23
- succinyl-diaminopimelate desuccinylase: succinate + (2S,6S)-2,6-diaminopimelate <=> N-succinyl-(2S,6S)-2,6-diaminopimelate + H2O [generic compartment 1]. Genes: dapE. EC 3.5.1.18
- arginine deiminase: NH4(+) + L-citrulline <=> L-arginine + H2O [generic compartment 1]. Genes: arcA. EC 3.5.3.6
- protein-glutamine glutaminase: L-glutaminyl-[protein] + H2O <=> L-glutamyl-[protein] + NH4(+) [generic compartment 1]. Genes: VF_RS09510. EC 3.5.1.44
- peptide deformylase: N-terminal N-formyl-L-methionyl-[peptide] + H2O <=> N-terminal L-methionyl-[peptide] + formate [generic compartment 1]. Genes: def. EC 3.5.1.88
- IMP cyclohydrolase: IMP + H2O <=> 5-formamido-1-(5-phospho-D-ribosyl)imidazole-4-carboxamide [generic compartment 1]. Genes: purH. EC 3.5.4.10, 2.1.2.3
- methenyltetrahydrofolate cyclohydrolase: (6R)-10-formyltetrahydrofolate + H(+) <=> (6R)-5,10-methenyltetrahydrofolate + H2O [generic compartment 1]. Genes: folD. EC 3.5.4.9
- adenosine deaminase: inosine + NH4(+) <=> adenosine + H(+) + H2O [generic compartment 1]. Genes: add. EC 3.5.4.4
- urease: hydrogencarbonate + 2 NH4(+) <=> urea + H(+) + 2 H2O [generic compartment 1]. Genes: ureC or VF_RS03505 or ureA. EC 3.5.1.5
- glucosamine-6-phosphate deaminase: beta-D-fructose 6-phosphate + NH4(+) <=> alpha-D-glucosamine 6-phosphate + H2O [generic compartment 1]. Genes: nagB. EC 3.5.99.6
- imidazolonepropionase: 4-imidazolone-5-propanoate + H2O <=> N-formimidoyl-L-glutamate [generic compartment 1]. Genes: hutI. EC 3.5.2.7
- GTP cyclohydrolase II: GTP + 4 H2O <=> 2,5-diamino-6-hydroxy-4-(5-phosphoribosylamino)-pyrimidine + 3 H(+) + formate + 2 phosphate [generic compartment 1]. Genes: VF_RS06165. EC 3.5.4.25
- GTP cyclohydrolase I: GTP + H2O <=> 7,8-dihydroneopterin 3'-triphosphate + H(+) + formate [generic compartment 1]. Genes: folE. EC 3.5.4.16
- cytidine deaminase: uridine + NH4(+) <=> cytidine + H(+) + H2O [generic compartment 1]. Genes: cdd. EC 3.5.4.5
- UDP-3-O-acyl-N-acetylglucosamine deacetylase: a UDP-3-O-[(3R)-3-hydroxyacyl]-N-acetyl-alpha-D-glucosamine + H2O <=> acetate + a UDP-3-O-[(3R)-3-hydroxyacyl]-alpha-D-glucosamine [generic compartment 1]. Genes: lpxC. EC 3.5.1.108
- acetylornithine deacetylase: acetate + L-ornithine <=> N(2)-acetyl-L-ornithine + H2O [generic compartment 1]. Genes: argE. EC 3.5.1.16
- adenosine deaminase: H(+) + 2'-deoxyadenosine + H2O <=> NH4(+) + 2'-deoxyinosine [generic compartment 1]. Genes: add. EC 3.5.4.4
- cytidine deaminase: H(+) + 2'-deoxycytidine + H2O <=> 2'-deoxyuridine + NH4(+) [generic compartment 1]. Genes: cdd. EC 3.5.4.5
- dihydroorotase: (S)-dihydroorotate + H2O <=> N-carbamoyl-L-aspartate + H(+) [generic compartment 1]. Genes: pyrC. EC 3.5.2.3
- formimidoylglutamase: formamide + L-glutamate <=> N-formimidoyl-L-glutamate + H2O [generic compartment 1]. Genes: hutG. EC 3.5.3.8
